Protoporphyrin-IX biosynthesis in Novipirellula herctigrandis

Class: Porphyrin-containing compound metabolism. Proteins placed by automatic annotation (unreviewed entries).

Sub-pathway: 5-aminolevulinate from L-glutamyl-tRNA(Glu)
Step 1 of 2: glutamyl-tRNA reductase (EC 1.2.1.70). Genes: hemA (CA13_39000, A0A5C5Z5U8)
  (S)-4-amino-5-oxopentanoate + tRNA(Glu) + NADP(+) = L-glutamyl-tRNA(Glu) + NADPH + H(+) [RHEA:12344]
Step 2 of 2: glutamate-1-semialdehyde 2,1-aminomutase (EC 5.4.3.8). Genes: hemL (CA13_13610, A0A5C5YYF0)
  (S)-4-amino-5-oxopentanoate = 5-aminolevulinate [RHEA:14265]

Sub-pathway: coproporphyrinogen-III from 5-aminolevulinate
Step 1 of 4: porphobilinogen synthase (EC 4.2.1.24). Genes: hemB (CA13_42320, A0A5C5Z5U3)
  2 5-aminolevulinate = porphobilinogen + 2 H2O + H(+) [RHEA:24064]
Step 4 of 4: uroporphyrinogen decarboxylase (EC 4.1.1.37). Genes: hemE_1 (CA13_08130, A0A5C5YY49)
  uroporphyrinogen III + 4 H(+) = coproporphyrinogen III + 4 CO2 [RHEA:19865]
